A KEGG organism pathway
Organism: Robertmurraya phoenicis (Prokaryotes > Bacteria > Bacilli > Robertmurraya)
Derived from the reference map by orthology, which does not show that the pathway is active here.
Only part of this genome's gene assignments is listed here.

Reactions:
  Enzyme N6-(dihydrolipoyl)lysine => Enzyme N6-(lipoyl)lysine. Enzyme N6-(dihydrolipoyl)lysine + NAD+ <=> Enzyme N6-(lipoyl)lysine + NADH + H+ (R07618, EC 1.8.1.4). Catalysed by dihydrolipoyl dehydrogenase: lpdA (AA0X71_08515), lpdA (AA0X71_15200).
  (R)-Methylmalonyl-CoA <=> Succinyl-CoA (R00833, EC 5.4.99.2). Catalysed by methylmalonyl-CoA mutase: scpA (AA0X71_08540).
  2-Methylacetoacetyl-CoA => Propanoyl-CoA + Acetyl-CoA. Propanoyl-CoA + Acetyl-CoA <=> CoA + 2-Methylacetoacetyl-CoA (R00927, EC 2.3.1.16). Catalysed by acetyl-CoA acyltransferase: AA0X71_04845.
  Acetyl-CoA <=> Acetoacetyl-CoA. 2 Acetyl-CoA <=> CoA + Acetoacetyl-CoA (R00238, EC 2.3.1.16). Catalysed by acetyl-CoA acyltransferase: AA0X71_04845.

Name of this pathway: Valine, leucine and isoleucine degradation - Robertmurraya phoenicis
KEGG pathway rpho00280
Class: Metabolism > Amino acid metabolism
